A KEGG organism pathway
Organism: Streptococcus ratti (Prokaryotes > Bacteria > Bacilli > Streptococcus)
The steps and any description are KEGG's general ones. This genome's genes are matched to them by orthology.

[Interactions and regulation (reference wiring, genes placed by orthology)]
* Orthophosphate is linked to the complex of pstB + pstA + pstC + pstS (relation type not given).
* L-Glutamine is linked to the complex of FY406_07705 [glnQ] + FY406_07710 [glnH] (relation type not given).
* Alkanesulfonate is linked to the complex of FY406_00560 [ssuB] + FY406_00555 [ssuC] + FY406_00565 [ssuA] (relation type not given).
* L-Aspartate/L-Glutamate/L-Glutamine is linked to the complex of FY406_00075 [peb1A] + FY406_00080 [peb1B]/FY406_00085 [peb1B] + FY406_00070 [peb1C] (relation type not given).
* Spermidine/Putrescine is linked to the complex of FY406_08575 [potA] + FY406_08580 [potB] + FY406_08585 [potC] + FY406_08590 [potD] (relation type not given).
* L-Cystine is linked to the complex of FY406_05550 [tcyC] + FY406_05545 [tcyB]/FY406_09535 [tcyB] + FY406_04370 [tcyA]/FY406_05540 [tcyA]/FY406_09540 [tcyA] (relation type not given).
* L-Cystine is linked to the complex of FY406_08340 [tcyN] + FY406_08335 [tcyM] + FY406_08330 [tcyL] + FY406_08325 [tcyK] + FY406_08345 [tcyJ] (relation type not given).
* L-Arginine/L-Lysine/L-Histidine is linked to the complex of FY406_07740 [artP]/FY406_07745 [artP] + FY406_00910 [artQ] + FY406_00905 [artR] (relation type not given).
* Maltose/Maltodextrin is linked to ugpC (relation type not given).
* Betaine/Choline/L-Proline is linked to the complex of FY406_08620 [proV] + FY406_08625 [proW] (relation type not given).
* Betaine/Choline/L-Proline is linked to the complex of FY406_02585 [opuA]/FY406_09010 [opuA] + FY406_02590 [opuBD]/FY406_02600 [opuBD] + FY406_02595 [opuC]/FY406_09005 [opuC] (relation type not given).
* Galactose oligosaccharide/Cyclomaltodextrin/Maltodextrin is linked to the complex of ugpC + FY406_00275 [ganQ] + FY406_00270 [ganP] + FY406_00265 [cycB] (relation type not given).
* L-Lysine is linked to the complex of FY406_03890 [lysY] + FY406_03895 [lysX1] (relation type not given).
* L-Valine/L-Leucine/L-Isoleucine is linked to the complex of FY406_06190 [livF] + FY406_06185 [livG] + FY406_06180 [livM] + FY406_06175 [livH] + FY406_06170 [livK] (relation type not given).
* Bacitracin is linked to the complex of FY406_08810 [braD] + FY406_08805 [braE] (relation type not given).
* Melibiose/Raffinose/Isomaltotriose is linked to the complex of ugpC + FY406_01245 [msmG] + FY406_01250 [msmF] + FY406_01255 [msmE] (relation type not given).
* Mannitol/D-Sorbitol is linked to ugpC (relation type not given).
* D-Methionine is linked to the complex of FY406_04385 [metN] + FY406_04390 [metI] + FY406_04375 [metQ] (relation type not given).
* Sucrose/Maltose/alpha,alpha-Trehalose is linked to ugpC (relation type not given).
* Oligopeptide is linked to the complex of FY406_04040 [oppF] + FY406_04035 [oppD] + FY406_04030 [oppC] + FY406_04025 [oppB] + FY406_04020 [oppA] (relation type not given).
* Cellobiose is linked to ugpC (relation type not given).
* alpha-1,5-L-Arabinobiose/alpha-1,5-L-Arabinotriose/alpha-1,5-L-Arabinotetraose is linked to ugpC (relation type not given).
* Chitobiose is linked to ugpC (relation type not given).
* D-Glucose/D-Mannose is linked to ugpC (relation type not given).
* Adenosine/Inosine/Uridine is linked to the complex of FY406_09130 [bmpA] + FY406_09115 [nupC] + FY406_09125 [nupA] + FY406_09120 [nupB] (relation type not given).
* Zinc cation is linked to the complex of FY406_04090 [znuC] + FY406_04095 [znuB] + FY406_07185 [znuA] (relation type not given).
* AI-2/D-Ribose/D-Xylose is linked to FY406_04220 [rbsB] (relation type not given).
* Biotin is linked to FY406_04755 [bioY] (relation type not given).
* Biotin is linked to the complex of FY406_02700 [ecfT]/FY406_04415 [ecfT] + FY406_02710 [ecfA1] + FY406_04755 [bioY] + FY406_02705 [ecfA2] (relation type not given).

[Genes]
* FY406_00565: ABC transporter substrate-binding protein [K15553]
* FY406_00555: ABC transporter permease subunit [K15554]
* FY406_00560: ABC transporter ATP-binding protein [K15555; EC 7.6.2.14]
* FY406_08590: ABC transporter substrate-binding protein [K11069]
* FY406_08585: ABC transporter permease [K11070]
* FY406_08580: ABC transporter permease [K11071]
* FY406_08575: ABC transporter ATP-binding protein [K11072; EC 7.6.2.11]
* FY406_08625: ABC transporter permease subunit [K02001]
* FY406_08620: glycine betaine/L-proline ABC transporter ATP-binding protein [K02000; EC 7.6.2.9]
* FY406_02595: osmoprotectant ABC transporter substrate-binding protein [K05845]
* FY406_09005: ABC transporter permease/substrate-binding protein [K05845]
* FY406_02590: ABC transporter permease [K05846]
* FY406_02600: ABC transporter permease [K05846]
* FY406_02585: betaine/proline/choline family ABC transporter ATP-binding protein [K05847; EC 7.6.2.9]
* FY406_09010: ABC transporter ATP-binding protein [K05847; EC 7.6.2.9]
* ugpC (FY406_00280): sn-glycerol-3-phosphate ABC transporter ATP-binding protein UgpC [K10112; EC 7.5.2.-]
* ugpC (FY406_01235): sn-glycerol-3-phosphate ABC transporter ATP-binding protein UgpC [K10112; EC 7.5.2.-]
* FY406_00265: extracellular solute-binding protein [K15770]
* FY406_00270: sugar ABC transporter permease [K15771]
* FY406_00275: sugar ABC transporter permease [K15772]
* FY406_01255: extracellular solute-binding protein [K10117]
* FY406_01250: sugar ABC transporter permease [K10118]
* FY406_01245: carbohydrate ABC transporter permease [K10119]
* FY406_09130: BMP family ABC transporter substrate-binding protein [K07335]
* FY406_09120: ABC transporter permease [K23535]
* FY406_09115: ABC transporter permease [K23536]
* FY406_09125: ABC transporter ATP-binding protein [K23537]
* FY406_04220: sugar ABC transporter substrate-binding protein [K10439]
* pstS (FY406_09210): phosphate ABC transporter substrate-binding protein PstS family protein [K02040]
* pstC (FY406_09205): phosphate ABC transporter permease subunit PstC [K02037]
* pstA (FY406_09200): phosphate ABC transporter permease PstA [K02038]
* pstB (FY406_09190): phosphate ABC transporter ATP-binding protein [K02036; EC 7.3.2.1]
* pstB (FY406_09195): phosphate ABC transporter ATP-binding protein [K02036; EC 7.3.2.1]
* FY406_07710: ABC transporter permease subunit [K10036]
* FY406_07705: amino acid ABC transporter ATP-binding protein [K10038; EC 7.4.2.1]
* FY406_00075: transporter substrate-binding domain-containing protein [K10039]
* FY406_00080: amino acid ABC transporter permease [K10040]
* FY406_00085: amino acid ABC transporter permease [K10040]
* FY406_00070: amino acid ABC transporter ATP-binding protein [K10041; EC 7.4.2.1]
* FY406_04370: amino acid ABC transporter substrate-binding protein [K02424]
* FY406_05540: transporter substrate-binding domain-containing protein [K02424]
* FY406_09540: transporter substrate-binding domain-containing protein [K02424]
* FY406_05545: amino acid ABC transporter permease [K10009]
* FY406_09535: amino acid ABC transporter permease [K10009]
* FY406_05550: amino acid ABC transporter ATP-binding protein [K10010; EC 7.4.2.1]
* FY406_08345: transporter substrate-binding domain-containing protein [K16956]
* FY406_08325: amino acid ABC transporter substrate-binding protein [K16957]
* FY406_08330: amino acid ABC transporter permease [K16958]
* FY406_08335: amino acid ABC transporter permease [K16959]
* FY406_08340: amino acid ABC transporter ATP-binding protein [K16960; EC 7.4.2.1]
* FY406_07740: transporter substrate-binding domain-containing protein [K23059]
* FY406_07745: transporter substrate-binding domain-containing protein [K23059]
* FY406_00910: amino acid ABC transporter permease [K17077]
* FY406_00905: amino acid ABC transporter ATP-binding protein [K23060; EC 7.4.2.1]
* FY406_03895: ABC transporter substrate-binding protein/permease [K17073]
* FY406_03890: amino acid ABC transporter ATP-binding protein [K17076]
* FY406_06170: ABC transporter substrate-binding protein [K01999]
* FY406_06175: branched-chain amino acid ABC transporter permease [K01997]
* FY406_06180: branched-chain amino acid ABC transporter permease [K01998]
* FY406_06185: ABC transporter ATP-binding protein [K01995]
* FY406_06190: ABC transporter ATP-binding protein [K01996]
* FY406_04375: MetQ/NlpA family ABC transporter substrate-binding protein [K02073]
* FY406_04390: ABC transporter permease [K02072]
* FY406_04385: methionine ABC transporter ATP-binding protein [K02071]
* FY406_04020: peptide ABC transporter substrate-binding protein [K15580]
* FY406_04025: ABC transporter permease [K15581]
* FY406_04030: ABC transporter permease [K15582]
* FY406_04035: ABC transporter ATP-binding protein [K15583]
* FY406_04040: ATP-binding cassette domain-containing protein [K10823]
* FY406_07185: zinc ABC transporter substrate-binding protein AdcA [K09815]
* FY406_04095: metal ABC transporter permease [K09816]
* FY406_04090: metal ABC transporter ATP-binding protein [K09817; EC 7.2.2.20]
* FY406_04755: biotin transporter BioY [K03523]
* FY406_02700: energy-coupling factor transporter transmembrane protein EcfT [K16785]
* FY406_04415: energy-coupling factor transporter transmembrane protein EcfT [K16785]
* FY406_02710: energy-coupling factor transporter ATPase [K16786; EC 7.-.-.-]
* FY406_02705: energy-coupling factor transporter ATPase [K16787; EC 7.-.-.-]
* FY406_05460: ABC transporter permease [K11051]
* FY406_05455: ABC transporter ATP-binding protein [K11050]
* FY406_09260: ABC transporter permease [K20460]
* FY406_09265: hypothetical protein [K20461]
* FY406_09255: ABC transporter ATP-binding protein [K20459]
* FY406_00545: lantibiotic immunity ABC transporter MutE/EpiE family permease subunit [K20491]
* FY406_00540: lantibiotic immunity ABC transporter MutG family permease subunit [K20492]
* FY406_00550: lantibiotic protection ABC transporter ATP-binding protein [K20490]
* FY406_08805: ABC transporter permease [K19084]
* FY406_08810: ABC transporter ATP-binding protein [K19083]
* FY406_07020: ABC transporter permease [K09811]
* ftsE (FY406_07015): cell division ATP-binding protein FtsE [K09812]
* FY406_05200: ATP-binding cassette domain-containing protein [K18889]
* FY406_05205: ABC transporter ATP-binding protein [K18890]
* FY406_08190: ABC transporter ATP-binding protein [K18887]
* FY406_08265: ABC transporter ATP-binding protein [K18887]
* FY406_08935: ABC transporter ATP-binding protein [K18887]
* FY406_08195: ABC transporter ATP-binding protein [K18888]
* FY406_08270: ABC transporter ATP-binding protein [K18888]
* FY406_08930: ABC transporter ATP-binding protein [K18888]
* FY406_01795: peptide cleavage/export ABC transporter [K20344]
* FY406_04535: peptide cleavage/export ABC transporter [K20344]

Name of this pathway: ABC transporters - Streptococcus ratti
KEGG pathway srat02010
Class: Environmental Information Processing > Membrane transport

The ATP-binding cassette (ABC) transporters form one of the largest known protein families, and are widespread in bacteria, archaea, and eukaryotes. They couple ATP hydrolysis to active transport of a wide variety of substrates such as ions, sugars, lipids, sterols, peptides, proteins, and drugs. The structure of a prokaryotic ABC transporter usually consists of three components; typically two integral membrane proteins each having six transmembrane segments, two peripheral proteins that bind and hydrolyze ATP, and a periplasmic (or lipoprotein) substrate-binding protein. Many of the genes for the three components form operons as in fact observed in many bacterial and archaeal genomes. On the other hand, in a typical eukaryotic ABC transporter, the membrane spanning protein and the ATP-binding protein are fused, forming a multi-domain protein with the membrane-spanning domain (MSD) and the nucleotide-binding domain (NBD).
